Subunit: SNU13
Organism: Homo sapiens

Predicted complexes listed under this subunit:
- SNU13, ELAC2 [hu.MAP2]
- SNU13, TBCC, SPMIP4, NAXE, AIFM3 [hu.MAP2]